A KEGG organism pathway
Organism: Parasphaerochaeta coccoides (Prokaryotes > Bacteria > Spirochaetota > Parasphaerochaeta)
Genes are placed on KEGG's reference pathway by orthology. The organism may not use every step.

[Reaction sequence 1 (genes listed for only part of it)]
1) Pyruvate + Thiamin diphosphate => 2-(alpha-Hydroxyethyl)thiamine diphosphate. Reaction R00014. No gene is listed for this step.
2) 2-(alpha-Hydroxyethyl)thiamine diphosphate + Enzyme N6-(lipoyl)lysine => [Dihydrolipoyllysine-residue acetyltransferase] S-acetyldihydrolipoyllysine + Thiamin diphosphate. Reaction R03270. No gene is listed for this step.
3) [Dihydrolipoyllysine-residue acetyltransferase] S-acetyldihydrolipoyllysine <=> Acetyl-CoA + Enzyme N6-(dihydrolipoyl)lysine. Acetyl-CoA + Enzyme N6-(dihydrolipoyl)lysine <=> CoA + [Dihydrolipoyllysine-residue acetyltransferase] S-acetyldihydrolipoyllysine (R02569, EC 2.3.1.12). Catalysed by pyruvate dehydrogenase E2 component (dihydrolipoyllysine-residue acetyltransferase): Spico_1653.
* Alternative to steps 1-3: Pyruvate => Acetyl-CoA. Pyruvate + CoA + NAD+ <=> Acetyl-CoA + CO2 + NADH + H+ (R00209, EC 1.2.1.104). Catalysed by dihydrolipoyl dehydrogenase: Spico_1652; pyruvate dehydrogenase E2 component (dihydrolipoyllysine-residue acetyltransferase): Spico_1653. Alternatively: 2 Reduced ferredoxin + Acetyl-CoA + CO2 + 2 H+ <=> 2 Oxidized ferredoxin + Pyruvate + CoA (R01196, EC 1.2.7.1). Catalysed by pyruvate-ferredoxin/flavodoxin oxidoreductase: Spico_1805. Alternatively: Pyruvate + CoA + Oxidized flavodoxin <=> Acetyl-CoA + CO2 + Reduced flavodoxin (R10866, EC 1.2.8.1). Catalysed by pyruvate-ferredoxin/flavodoxin oxidoreductase: Spico_1805.
4) Enzyme N6-(dihydrolipoyl)lysine <=> Enzyme N6-(lipoyl)lysine. Enzyme N6-(dihydrolipoyl)lysine + NAD+ <=> Enzyme N6-(lipoyl)lysine + NADH + H+ (R07618, EC 1.8.1.4). Catalysed by dihydrolipoyl dehydrogenase: Spico_1652.

[Reaction sequence 2]
1) Acetyl-CoA <=> Acetyl phosphate. Acetyl-CoA + Orthophosphate <=> CoA + Acetyl phosphate (R00230, EC 2.3.1.8). Catalysed by phosphate acetyltransferase: Spico_1011.
2) Acetyl phosphate <=> Acetate. ATP + Acetate <=> ADP + Acetyl phosphate (R00315, EC 2.7.2.1). Catalysed by acetate kinase: Spico_0875.

[Further reactions]
* Pyruvate <=> Phosphoenolpyruvate. ATP + Pyruvate + Orthophosphate <=> AMP + Phosphoenolpyruvate + Diphosphate (R00206, EC 2.7.9.1). Catalysed by pyruvate, orthophosphate dikinase: Spico_0628.
* Phosphoenolpyruvate => Pyruvate. ATP + Pyruvate <=> ADP + Phosphoenolpyruvate (R00200, EC 2.7.1.40). Catalysed by pyruvate kinase: Spico_0349.
* Acetyl-CoA + Formate <=> Pyruvate. Acetyl-CoA + Formate <=> CoA + Pyruvate (R00212, EC 2.3.1.54). Catalysed by formate C-acetyltransferase: Spico_1550.
* Acetate <=> Acetyl adenylate. ATP + Acetate <=> Diphosphate + Acetyl adenylate (R00316, EC 6.2.1.1). Catalysed by acetyl-CoA synthetase: Spico_1567.
* Acetyl adenylate <=> Acetyl-CoA. Acetyl adenylate + CoA <=> AMP + Acetyl-CoA (R00236, EC 6.2.1.1). Catalysed by acetyl-CoA synthetase: Spico_1567.
* (S)-Malate <=> Pyruvate. (S)-Malate + NAD+ <=> Pyruvate + CO2 + NADH + H+ (R00214, EC 1.1.1.38). Catalysed by malate dehydrogenase (oxaloacetate-decarboxylating): Spico_1680.
* Pyruvate => Oxaloacetate. ATP + Pyruvate + HCO3- <=> ADP + Orthophosphate + Oxaloacetate (R00344, EC 6.4.1.1). Catalysed by pyruvate carboxylase subunit B: Spico_1310.
* Acetyl-CoA => Malonyl-CoA. ATP + Acetyl-CoA + HCO3- <=> ADP + Orthophosphate + Malonyl-CoA (R00742, EC 6.4.1.2). Catalysed by acetyl-CoA carboxylase, biotin carboxylase subunit: biotin carboxylase (Spico_1564); acetyl-CoA carboxylase carboxyl transferase subunit alpha: Spico_1566; acetyl-CoA carboxylase carboxyl transferase subunit beta: Spico_1565; acetyl-CoA carboxylase biotin carboxyl carrier protein: Spico_1563.
* Acetyl-CoA => alpha-Isopropylmalate. alpha-Isopropylmalate + CoA <=> Acetyl-CoA + 3-Methyl-2-oxobutanoic acid + H2O (R01213, EC 2.3.3.13). Catalysed by 2-isopropylmalate synthase: Spico_0322, Spico_0323.
* Phosphoenolpyruvate => Pyruvate. Nucleoside triphosphate + Pyruvate <=> NDP + Phosphoenolpyruvate (R02320, EC 2.7.1.40). Catalysed by pyruvate kinase: Spico_0349.
* Oxaloacetate <=> Phosphoenolpyruvate. GTP + Oxaloacetate <=> GDP + Phosphoenolpyruvate + CO2 (R00431, EC 4.1.1.32). Catalysed by phosphoenolpyruvate carboxykinase (GTP): Spico_1316.
* Oxaloacetate <=> Phosphoenolpyruvate. ITP + Oxaloacetate <=> IDP + Phosphoenolpyruvate + CO2 (R00726, EC 4.1.1.32). Catalysed by phosphoenolpyruvate carboxykinase (GTP): Spico_1316.
* Oxaloacetate => Pyruvate. Oxaloacetate + 2 Sodium cation <=> Pyruvate + CO2 + 2 Sodium cation (R12212, EC 7.2.4.2). Catalysed by carboxybiotin decarboxylase: Spico_0318, Spico_1173.
* (S)-Malate <=> Fumarate. (S)-Malate <=> Fumarate + H2O (R01082, EC 4.2.1.2). Catalysed by fumarate hydratase subunit alpha: Spico_1443; fumarate hydratase subunit beta: Spico_1442.
* (S)-Lactate <=> Pyruvate. (S)-Lactate + NAD+ <=> Pyruvate + NADH + H+ (R00703, EC 1.1.1.27). Catalysed by L-lactate dehydrogenase: Spico_1643.
* (S)-Lactate <=> (R)-Lactate (R01450, EC 5.1.2.1). Catalysed by lactate racemase: Spico_0088.
* Acetaldehyde <=> Acetyl-CoA. Acetaldehyde + CoA + NAD+ <=> Acetyl-CoA + NADH + H+ (R00228, EC 1.2.1.10). Catalysed by acetaldehyde dehydrogenase / alcohol dehydrogenase: alcohol dehydrogenase AdhE (Spico_0344).
* Acetaldehyde <=> Acetate. Acetaldehyde + NAD+ + H2O <=> Acetate + NADH + H+ (R00710, EC 1.2.1.3). Catalysed by aldehyde dehydrogenase (NAD+): Spico_0892.
* Ethanol <=> Acetaldehyde. Ethanol + NAD+ <=> Acetaldehyde + NADH + H+ (R00754, EC 1.1.1.1). Catalysed by acetaldehyde dehydrogenase / alcohol dehydrogenase: alcohol dehydrogenase AdhE.
* (R)-S-Lactoylglutathione => (R)-Lactate. (R)-S-Lactoylglutathione + H2O <=> Glutathione + (R)-Lactate (R01736, EC 3.1.2.6). Catalysed by hydroxyacylglutathione hydrolase: Spico_0292, Spico_0452.
* Methylglyoxal <=> (S)-Lactaldehyde. (S)-Lactaldehyde + NADP+ <=> Methylglyoxal + NADPH + H+ (R02260, EC 1.1.1.283). Catalysed by methylglyoxal/glyoxal reductase: Spico_1581.

[Compounds on the reference map, across all species]
Pyruvate; Acetyl-CoA; Acetate; Oxaloacetate; Succinate; Formate; Thiamin diphosphate; Phosphoenolpyruvate; Malonyl-CoA; Acetaldehyde; Fumarate; (S)-Malate; (S)-Lactate; Acetyl phosphate; (R)-Lactate; Acetoacetyl-CoA; (S)-Lactaldehyde; Ethanol; Methylglyoxal; (R)-Lactaldehyde; (R)-2-Hydroxybutane-1,2,4-tricarboxylate; (R)-2-Ethylmalate; alpha-Isopropylmalate; Acetylenedicarboxylate; (R)-S-Lactoylglutathione; 2-Hydroxyethylenedicarboxylate; 2-(alpha-Hydroxyethyl)thiamine diphosphate; Acetyl adenylate; 2-Propylmalate; Enzyme N6-(lipoyl)lysine; Enzyme N6-(dihydrolipoyl)lysine; [Dihydrolipoyllysine-residue acetyltransferase] S-acetyldihydrolipoyllysine

Name of this pathway: Pyruvate metabolism - Parasphaerochaeta coccoides
KEGG pathway scc00620
Class: Metabolism > Carbohydrate metabolism

[Modules complete in this genome]
* Phosphate acetyltransferase-acetate kinase pathway, acetyl-CoA => acetate (M00579)
* Pyruvate oxidation, pyruvate => acetyl-CoA (M00307)

[Related pathways]
* Glycolysis / Gluconeogenesis; Citrate cycle (TCA cycle); Fatty acid biosynthesis; Alanine, aspartate and glutamate metabolism; Glycine, serine and threonine metabolism; Valine, leucine and isoleucine biosynthesis; Lysine biosynthesis; Glyoxylate and dicarboxylate metabolism; Propanoate metabolism; Butanoate metabolism; Nicotinate and nicotinamide metabolism
